Malonyl-CoA biosynthesis in Flavobacterium aquicola

Class: Lipid metabolism. Proteins placed by automatic annotation (unreviewed entries).

Sub-pathway: malonyl-CoA from acetyl-CoA
Step 1 of 1: biotin carboxylase (EC 6.3.4.14). Genes: C8P67_114119 (A0A3E0E446)
  N(6)-biotinyl-L-lysyl-[protein] + hydrogencarbonate + ATP = N(6)-carboxybiotinyl-L-lysyl-[protein] + ADP + phosphate + H(+) [RHEA:13501]
Step 1 of 1: acetyl-CoA carboxytransferase (EC 2.1.3.15). Genes: accA (C8P67_113152, A0A3E0E8V8), accD (C8P67_11081, A0A3E0EF39)
  N(6)-carboxybiotinyl-L-lysyl-[protein] + acetyl-CoA = N(6)-biotinyl-L-lysyl-[protein] + malonyl-CoA [RHEA:54728]

Not placed at a step:
Other members. Genes: C8P67_102467 (A0A3E0ESI8)
